A KEGG organism pathway
Organism: Caldanaerobacter subterraneus subsp. tengcongensis (Prokaryotes > Bacteria > Clostridia > Caldanaerobacter)
Derived from the reference map by orthology, which does not show that the pathway is active here.

[Reaction sequence 1]
1. D-Fructose 6-phosphate <=> D-Mannose 6-phosphate. D-Mannose 6-phosphate <=> D-Fructose 6-phosphate (R00772, EC 5.3.1.8). Catalysed by mannose-6-phosphate isomerase: ManA (TTE1751).
2. D-Mannose 6-phosphate <=> D-Mannose 1-phosphate (R01818, EC 5.4.2.8). Catalysed by phosphomannomutase: CpsG3 (TTE2704); phosphomannomutase / phosphoglucomutase: CpsG (TTE0731); mannose-1-phosphate guanylyltransferase / phosphomannomutase: Gcd1.2 (TTE2013).
3. D-Mannose 1-phosphate => GDP-mannose. GTP + D-Mannose 1-phosphate <=> Diphosphate + GDP-mannose (R00885, EC 2.7.7.13). Catalysed by mannose-1-phosphate guanylyltransferase: Gcd1 (TTE0065); mannose-1-phosphate guanylyltransferase / phosphomannomutase: Gcd1.2.

[Further reactions]
  D-Fructose 6-phosphate => D-Fructose 1,6-bisphosphate. ATP + D-Fructose 6-phosphate <=> ADP + D-Fructose 1,6-bisphosphate (R00756, EC 2.7.1.11). Catalysed by 6-phosphofructokinase 1: PfkA (TTE1816).
  D-Fructose 1,6-bisphosphate => D-Fructose 6-phosphate. D-Fructose 1,6-bisphosphate + H2O <=> D-Fructose 6-phosphate + Orthophosphate (R00762, EC 3.1.3.11). Catalysed by fructose 1,6-bisphosphate aldolase/phosphatase: TTE0285.
  D-Fructose 1,6-bisphosphate <=> D-Glyceraldehyde 3-phosphate. D-Fructose 1,6-bisphosphate <=> Glycerone phosphate + D-Glyceraldehyde 3-phosphate (R01068, EC 4.1.2.13). Catalysed by fructose 1,6-bisphosphate aldolase/phosphatase: TTE0285; fructose-bisphosphate aldolase, class II: Fba (TTE0137).
  D-Glyceraldehyde 3-phosphate <=> Glycerone phosphate (R01015, EC 5.3.1.1). Catalysed by triosephosphate isomerase (TIM): TpiA (TTE1760).
  D-Fructose 1-phosphate <=> Glycerone phosphate + D-Glyceraldehyde (R02568, EC 4.1.2.13). Catalysed by fructose 1,6-bisphosphate aldolase/phosphatase: TTE0285; fructose-bisphosphate aldolase, class II: Fba.
  D-Fructose 1-phosphate => D-Fructose 1,6-bisphosphate. ATP + D-Fructose 1-phosphate <=> ADP + D-Fructose 1,6-bisphosphate (R13203, EC 2.7.1.56). Catalysed by 1-phosphofructokinase: FruK (TTE2587).
  D-Fructose => D-Fructose 1-phosphate. Protein N(pi)-phospho-L-histidine + D-Fructose <=> Protein histidine + D-Fructose 1-phosphate (R03232, EC 2.7.1.202). Catalysed by fructose PTS system EIIBC or EIIC component: FruA (TTE2585).
  D-Mannose => D-Mannose 6-phosphate. Protein N(pi)-phospho-L-histidine + D-Mannose <=> Protein histidine + D-Mannose 6-phosphate (R02630, EC 2.7.1.191). Catalysed by mannose PTS system EIIA component: ManX (TTE0192); mannose PTS system EIID component: TTE0194.
  L-Fuculose 1-phosphate => (S)-Lactaldehyde + Glycerone phosphate. L-Fuculose 1-phosphate <=> Glycerone phosphate + (S)-Lactaldehyde (R02262, EC 4.1.2.17). Catalysed by L-fuculose-phosphate aldolase: AraD (TTE1592).
  D-Allose 6-phosphate <=> D-Allulose 6-phosphate (R09030, EC 5.3.1.6). Catalysed by ribose 5-phosphate isomerase B: RpiB (TTE0146).
  D-Mannitol 1-phosphate <=> D-Fructose 6-phosphate. D-Mannitol 1-phosphate + NAD+ <=> D-Fructose 6-phosphate + NADH + H+ (R00758, EC 1.1.1.17). Catalysed by mannitol-1-phosphate 5-dehydrogenase: MtlD (TTE0342).
  Mannitol => D-Mannitol 1-phosphate. Protein N(pi)-phospho-L-histidine + Mannitol <=> Protein histidine + D-Mannitol 1-phosphate (R02704, EC 2.7.1.197). Catalysed by mannitol PTS system EIIA component: PtsN2 (TTE0341); mannitol PTS system EIICBA or EIICB component: MtlA (TTE0339).

Name of this pathway: Fructose and mannose metabolism - Caldanaerobacter subterraneus subsp. tengcongensis
KEGG pathway tte00051
Class: Metabolism > Carbohydrate metabolism

[Modules complete in this genome]
  GDP-Man biosynthesis, Fru-6P => GDP-Man (M01000)
